Organism: Musa acuminata
Source: MapMan bin assignment (PLAZA 5.0)

Genes assigned to this bin (1):
- Ma08_g08370

MapMan bin: Secondary metabolism > phenolics > flavonoid biosynthesis > dihydroflavonols > flavonoid 3',5'-hydroxylase
Identifier: 9.2.2.5.2
Parent bin: Secondary metabolism > phenolics > flavonoid biosynthesis > dihydroflavonols
